Organism: Pimelobacter simplex. Proteins placed by automatic annotation (unreviewed entries).

Member: 5-amino-6-(D-ribitylamino)uracil--L-tyrosine 4-hydroxyphenyl transferase (EC 2.5.1.147); 7,8-didemethyl-8-hydroxy-5-deazariboflavin synthase (EC 4.3.1.32). Genes: KR76_06880 (A0A0A1DGW7)
  5-amino-6-(D-ribitylamino)uracil + L-tyrosine + S-adenosyl-L-methionine = 5-amino-5-(4-hydroxybenzyl)-6-(D-ribitylimino)-5,6-dihydrouracil + 2-iminoacetate + 5'-deoxyadenosine + L-methionine + H(+) [RHEA:55200]
  5-amino-5-(4-hydroxybenzyl)-6-(D-ribitylimino)-5,6-dihydrouracil + S-adenosyl-L-methionine = 7,8-didemethyl-8-hydroxy-5-deazariboflavin + 5'-deoxyadenosine + L-methionine + NH4(+) + H(+) [RHEA:55204]

Pathway: coenzyme F0 biosynthesis (cofactor biosynthesis) in Pimelobacter simplex.
